Complex: Predicted complex FBL-GXYLT2-NAP1L2
Organism: Homo sapiens
Complex Portal accession: CPX-24999

Components:
GXYLT2 (Glucoside xylosyltransferase 2, UniProt A0PJZ3)
FBL (rRNA 2'-O-methyltransferase fibrillarin, UniProt P22087)
NAP1L2 (Nucleosome assembly protein 1-like 2, UniProt Q9ULW6)

hu.MAP: huMAP3_09245.1
Evidence: machine learning method evidence used in automatic assertion (ECO:0008004)